MapMan bin: RNA processing > mRNA silencing
Species: Zea mays
Database: MapMan bin assignment (MapMan store resource 537)
Identifier: 16.5
Parent bin: RNA processing
Child terms with annotated genes: RNA processing > mRNA silencing > transacting siRNA pathway (15); RNA processing > mRNA silencing > miRNA pathway (72)

RNA processing > mRNA silencing > transacting siRNA pathway (15):
- LOC103630322 (SNF2 domain-containing protein CLASSY 4)
- LOC103653855 (SNF2 domain-containing protein CLASSY 3)
- Zm00001d039815
- LOC103640184 (probable RNA-dependent RNA polymerase SHL2)
- LOC100192986 (dicer-like 105)
- LOC100192817 (Double-stranded RNA binding motif protein family)
- LOC103650615 (protein SUPPRESSOR OF GENE SILENCING 3 homolog)
- LOC103626078 (endoribonuclease Dicer homolog 2a)
- LOC100500963 (uncharacterized LOC100500963)
- LOC103638848 (probable RNA-dependent RNA polymerase SHL2)
- LOC100037819 (ragged seedling 1)
- LOC100274261 (uncharacterized LOC100274261)
- LOC100381550 (uncharacterized LOC100381550)
- Zm00001d018152
- LOC103636643 (protein argonaute 7)

RNA processing > mRNA silencing > miRNA pathway (72):
LOC100193617, LOC100193970, LOC100273637, LOC100273670, LOC100274020, LOC100274309, LOC100275262, LOC100279372, LOC100280218, LOC100281521, LOC100283601, LOC100284085, LOC100285680, LOC100286176, LOC100304391, LOC100381417, LOC100381756, LOC100381988, LOC100382107, LOC100382828, LOC100383161, LOC100383366, LOC100383501, LOC100383526, LOC100383555,
LOC100383828, LOC100384227, LOC100384626, LOC100501283, LOC100501728, LOC100502483, LOC103625708, LOC103626268, LOC103626484, LOC103626964, LOC103629289, LOC103629795, LOC103630169, LOC103631822, LOC103631972, LOC103634435, LOC103635172, LOC103637342, LOC103637703, LOC103638373, LOC103638431, LOC103638899, LOC103639449, LOC103640803, LOC103641968,
LOC103643852, LOC103644392, LOC103645842, LOC103645999, LOC103647943, LOC103648849, LOC103649278, LOC103651679, LOC103652964, LOC103655412, LOC541879, LOC732796, Zm00001d006346, Zm00001d015824, Zm00001d018785, Zm00001d021133, Zm00001d022054, Zm00001d044397, Zm00001d046814, Zm00001d046965, Zm00001d047626, Zm00001d048236
